LRRTM2
Organism: Gallus gallus

Ligands in cell-cell communication lists:
NRXN1 (Neurexin-1 (Fragment)): listed by ConnectomeDB2025; inferred from the human pair; PMID 20064387, 39394199
NRXN3 (Neurexin-3-beta): listed by ConnectomeDB2025; inferred from the human pair; PMID 20064387